# Selenocompound metabolism - Galdieria sulphuraria
KEGG pathway gsl00450
Organism: Galdieria sulphuraria (Eukaryotes > Plants > Red algae > Bangiophyceae)
Derived from the reference map by orthology, which does not show that the pathway is active here.
Class: Metabolism > Metabolism of other amino acids

[Reactions]
* Hydrogen selenide => Selenophosphoric acid. ATP + Hydrogen selenide + H2O <=> AMP + Selenophosphoric acid + Orthophosphate (R03595, EC 2.7.9.3). Catalysed by selenide, water dikinase: Gasu_25490.
* O-Phosphoseryl-tRNA(Sec) + Selenophosphoric acid => L-Selenocysteinyl-tRNA(Sec). O-Phosphoseryl-tRNA(Sec) + Selenophosphoric acid + H2O <=> L-Selenocysteinyl-tRNA(Sec) + 2 Orthophosphate (R08224, EC 2.9.1.2). Catalysed by O-phospho-L-seryl-tRNASec:L-selenocysteinyl-tRNA synthase: Gasu_01910.
* Selenate => Adenylyl selenate. ATP + Selenate <=> Diphosphate + Adenylyl selenate (R04929, EC 2.7.7.4). Catalysed by 3'-phosphoadenosine 5'-phosphosulfate synthase: Gasu_08490.
* Se-Methyl-L-selenocysteine => Methaneselenol. Se-Methyl-L-selenocysteine + H2O <=> Pyruvate + Ammonia + Methaneselenol (R09366, EC 4.4.1.1, 4.4.1.13). Catalysed by kynurenine---oxoglutarate transaminase / cysteine-S-conjugate beta-lyase / glutamine---phenylpyruvate transaminase: Gasu_10540; cystathionine gamma-lyase: Gasu_38670.
* Se-Methyl-L-selenocysteine => Methylselenopyruvate. Se-Methyl-L-selenocysteine + 4-Methylthio-2-oxobutanoic acid <=> Methylselenopyruvate + L-Methionine (R09373, EC 2.6.1.-). Catalysed by kynurenine---oxoglutarate transaminase / cysteine-S-conjugate beta-lyase / glutamine---phenylpyruvate transaminase: Gasu_10540.
* L-Selenocystathionine => Selenohomocysteine. L-Selenocystathionine + H2O <=> Selenohomocysteine + Ammonia + Pyruvate (R04941, EC 4.4.1.13). Catalysed by kynurenine---oxoglutarate transaminase / cysteine-S-conjugate beta-lyase / glutamine---phenylpyruvate transaminase: Gasu_10540; cysteine-S-conjugate beta-lyase: Gasu_07630.
* Selenohomocysteine => L-Selenomethionine. Selenohomocysteine + 5-Methyltetrahydropteroyltri-L-glutamate <=> L-Selenomethionine + Tetrahydropteroyltri-L-glutamate (R09365, EC 2.1.1.14). Catalysed by 5-methyltetrahydropteroyltriglutamate--homocysteine methyltransferase: Gasu_34920.
* L-Selenomethionine => Methaneselenol. L-Selenomethionine + H2O <=> Methaneselenol + Ammonia + 2-Oxobutanoate (R04770, EC 4.4.1.1). Catalysed by cystathionine gamma-lyase: Gasu_38670.
* L-Selenomethionine => Selenomethionyl-tRNA(Met). ATP + L-Selenomethionine + tRNA(Met) <=> AMP + Diphosphate + Selenomethionyl-tRNA(Met) (R04773, EC 6.1.1.10). Catalysed by methionyl-tRNA synthetase: Gasu_19620, Gasu_48340.
* Selenite => Hydrogen selenide. Hydrogen selenide + 3 NADP+ + 3 H2O <=> Selenite + 3 NADPH + 5 H+ (R03596, EC 1.8.1.9). Catalysed by thioredoxin reductase (NADPH): Gasu_37990.
* L-Seryl-tRNA(Sec) => O-Phosphoseryl-tRNA(Sec). L-Seryl-tRNA(Sec) + ATP <=> O-Phosphoseryl-tRNA(Sec) + ADP (R08223, EC 2.7.1.164). Catalysed by O-phosphoseryl-tRNA(Sec) kinase: Gasu_43110.
* Methylselenic acid => Methaneselenol. 2 NADPH + 2 H+ + Methylselenic acid <=> 2 NADP+ + 2 H2O + Methaneselenol (R09372, EC 1.8.1.9). Catalysed by thioredoxin reductase (NADPH): Gasu_37990.
